Organism: Piloderma croceum F 1598. Proteins placed by automatic annotation (unreviewed entries).

Member: galactokinase (EC 2.7.1.6). Genes: PILCRDRAFT_73305 (A0A0C3FLK3)
  alpha-D-galactose + ATP = alpha-D-galactose 1-phosphate + ADP + H(+) [RHEA:13553]
Member: UDP-glucose--hexose-1-phosphate uridylyltransferase (EC 2.7.7.12). Genes: PILCRDRAFT_815267 (A0A0C3GAN8)
  alpha-D-galactose 1-phosphate + UDP-alpha-D-glucose = alpha-D-glucose 1-phosphate + UDP-alpha-D-galactose [RHEA:13989]
Member: UDP-glucose 4-epimerase (EC 5.1.3.2). Genes: PILCRDRAFT_813798 (A0A0C3BQM5)
  UDP-alpha-D-glucose = UDP-alpha-D-galactose [RHEA:22168]

Pathway: galactose metabolism (carbohydrate metabolism) in Piloderma croceum F 1598.
